A KEGG organism pathway
Organism: Campylobacter concisus 13826 (Prokaryotes > Bacteria > Campylobacterota > Campylobacter)
Derived from the reference map by orthology, which does not show that the pathway is active here.

Reaction sequence 1 (genes listed for only part of it):
1. UDP-N-acetyl-alpha-D-glucosamine => UDP-3-O-(3-hydroxytetradecanoyl)-N-acetylglucosamine. (3R)-3-Hydroxytetradecanoyl-[acyl-carrier protein] + UDP-N-acetyl-alpha-D-glucosamine <=> Acyl-carrier protein + UDP-3-O-(3-hydroxytetradecanoyl)-N-acetylglucosamine (R04567, EC 2.3.1.129). Catalysed by UDP-N-acetylglucosamine acyltransferase: lpxA (CCC13826_2123).
2. UDP-3-O-(3-hydroxytetradecanoyl)-N-acetylglucosamine => UDP-3-O-(3-hydroxytetradecanoyl)-D-glucosamine. UDP-3-O-(3-hydroxytetradecanoyl)-N-acetylglucosamine + H2O <=> UDP-3-O-(3-hydroxytetradecanoyl)-D-glucosamine + Acetate (R04587, EC 3.5.1.108). Catalysed by UDP-3-O-[3-hydroxymyristoyl] N-acetylglucosamine deacetylase: lpxC (CCC13826_1297).
3. UDP-3-O-(3-hydroxytetradecanoyl)-D-glucosamine => UDP-2,3-bis(3-hydroxytetradecanoyl)glucosamine. UDP-3-O-(3-hydroxytetradecanoyl)-D-glucosamine + (3R)-3-Hydroxytetradecanoyl-[acyl-carrier protein] <=> UDP-2,3-bis(3-hydroxytetradecanoyl)glucosamine + Acyl-carrier protein (R04550, EC 2.3.1.191). Catalysed by UDP-3-O-[3-hydroxymyristoyl] glucosamine N-acyltransferase: lpxD (CCC13826_0138).
4. UDP-2,3-bis(3-hydroxytetradecanoyl)glucosamine => Lipid X. UDP-2,3-bis(3-hydroxytetradecanoyl)glucosamine + H2O <=> UMP + Lipid X (R04549, EC 3.6.1.54). Catalysed by UDP-2,3-diacylglucosamine hydrolase: lpxH (CCC13826_1578).
5. UDP-2,3-bis(3-hydroxytetradecanoyl)glucosamine + Lipid X => Lipid A disaccharide. UDP-2,3-bis(3-hydroxytetradecanoyl)glucosamine + Lipid X <=> UDP + Lipid A disaccharide (R04606, EC 2.4.1.182). Catalysed by lipid-A-disaccharide synthase: lpxB (CCC13826_1576).
6. Lipid A disaccharide => 2,3,2'3'-Tetrakis(3-hydroxytetradecanoyl)-D-glucosaminyl-1,6-beta-D-glucosamine 1,4'-bisphosphate. ATP + Lipid A disaccharide <=> ADP + 2,3,2'3'-Tetrakis(3-hydroxytetradecanoyl)-D-glucosaminyl-1,6-beta-D-glucosamine 1,4'-bisphosphate (R04657, EC 2.7.1.130). Catalysed by tetraacyldisaccharide 4'-kinase: lpxK (CCC13826_2050).
7. 2,3,2'3'-Tetrakis(3-hydroxytetradecanoyl)-D-glucosaminyl-1,6-beta-D-glucosamine 1,4'-bisphosphate => 3-Deoxy-D-manno-octulosonyl-lipid IV(A). 2,3,2'3'-Tetrakis(3-hydroxytetradecanoyl)-D-glucosaminyl-1,6-beta-D-glucosamine 1,4'-bisphosphate + CMP-3-deoxy-D-manno-octulosonate <=> 3-Deoxy-D-manno-octulosonyl-lipid IV(A) + CMP (R04658, EC 2.4.99.12). Catalysed by 3-deoxy-D-manno-octulosonic-acid transferase: kdtA (CCC13826_1436).
8. 3-Deoxy-D-manno-octulosonyl-lipid IV(A) => KDO2-lipid IVA. 3-Deoxy-D-manno-octulosonyl-lipid IV(A) + CMP-3-deoxy-D-manno-octulosonate <=> KDO2-lipid IVA + CMP (R05074, EC 2.4.99.13). Catalysed by 3-deoxy-D-manno-octulosonic-acid transferase: kdtA.
9. KDO2-lipid IVA => Lauroyl-KDO2-lipid IV(A). Dodecanoyl-[acyl-carrier protein] + KDO2-lipid IVA <=> Lauroyl-KDO2-lipid IV(A) + Acyl-carrier protein (R05146, EC 2.3.1.241). Catalysed by Kdo2-lipid IVA lauroyltransferase/acyltransferase: waaM (CCC13826_0471).
10. Lauroyl-KDO2-lipid IV(A) => KDO2-lipid A. Reaction R05075. No gene is listed for this step.

Further reactions:
- D-Arabinose 5-phosphate => 3-Deoxy-D-manno-octulosonate 8-phosphate. 3-Deoxy-D-manno-octulosonate 8-phosphate + Orthophosphate <=> Phosphoenolpyruvate + D-Arabinose 5-phosphate + H2O (R03254, EC 2.5.1.55). Catalysed by 2-dehydro-3-deoxyphosphooctonate aldolase (KDO 8-P synthase): kdsA (CCC13826_0779).
- 3-Deoxy-D-manno-octulosonate 8-phosphate => 3-Deoxy-D-manno-octulosonate. 3-Deoxy-D-manno-octulosonate 8-phosphate + H2O <=> 3-Deoxy-D-manno-octulosonate + Orthophosphate (R03350, EC 3.1.3.45). Catalysed by 3-deoxy-D-manno-octulosonate 8-phosphate phosphatase (KDO 8-P phosphatase): kdsC (CCC13826_1990).
- 3-Deoxy-D-manno-octulosonate => CMP-3-deoxy-D-manno-octulosonate. CTP + 3-Deoxy-D-manno-octulosonate <=> Diphosphate + CMP-3-deoxy-D-manno-octulosonate (R03351, EC 2.7.7.38). Catalysed by 3-deoxy-manno-octulosonate cytidylyltransferase (CMP-KDO synthetase): kdsB (CCC13826_2053).
- Sedoheptulose 7-phosphate <=> D-glycero-beta-D-manno-Heptose 7-phosphate (R05645, EC 5.3.1.28). Catalysed by D-sedoheptulose 7-phosphate isomerase: gmhA (CCC13826_0578).
- D-glycero-beta-D-manno-Heptose 7-phosphate => D-glycero-beta-D-manno-Heptose 1,7-bisphosphate. ATP + D-glycero-beta-D-manno-Heptose 7-phosphate <=> ADP + D-glycero-beta-D-manno-Heptose 1,7-bisphosphate (R05646, EC 2.7.1.167). Catalysed by D-beta-D-heptose 7-phosphate kinase / D-beta-D-heptose 1-phosphate adenosyltransferase: waaE (CCC13826_0577).
- D-glycero-beta-D-manno-Heptose 1,7-bisphosphate => D-glycero-beta-D-manno-Heptose 1-phosphate. D-glycero-beta-D-manno-Heptose 1,7-bisphosphate + H2O <=> D-glycero-beta-D-manno-Heptose 1-phosphate + Orthophosphate (R05647, EC 3.1.3.82). Catalysed by D-glycero-D-manno-heptose 1,7-bisphosphate phosphatase: gmhB (CCC13826_0575).
- D-glycero-beta-D-manno-Heptose 1-phosphate => ADP-D-glycero-beta-D-manno-heptose. ATP + D-glycero-beta-D-manno-Heptose 1-phosphate <=> Diphosphate + ADP-D-glycero-beta-D-manno-heptose (R05644, EC 2.7.7.70). Catalysed by D-beta-D-heptose 7-phosphate kinase / D-beta-D-heptose 1-phosphate adenosyltransferase: waaE.
- ADP-D-glycero-beta-D-manno-heptose <=> ADP-L-glycero-beta-D-manno-heptose (R05176, EC 5.1.3.20). Catalysed by ADP-L-glycero-D-manno-heptose 6-epimerase: waaD (CCC13826_0576).
- Sedoheptulose 7-phosphate <=> D-glycero-alpha-D-manno-Heptose 7-phosphate (R09769, EC 5.3.1.28). Catalysed by D-sedoheptulose 7-phosphate isomerase: gmhA.
- D-glycero-alpha-D-manno-Heptose 1,7-bisphosphate => D-glycero-alpha-D-manno-Heptose 1-phosphate. D-glycero-alpha-D-manno-Heptose 1,7-bisphosphate + H2O <=> D-glycero-alpha-D-manno-Heptose 1-phosphate + Orthophosphate (R09771, EC 3.1.3.83). Catalysed by D-glycero-D-manno-heptose 1,7-bisphosphate phosphatase: gmhB.
- Octadecanoyl-[acyl-carrier protein] + H. pylori KDO2-lipid IVA <=> Stearoyl-KDO2-lipid IVA + Acyl-carrier protein (R12193, EC 2.3.1.-). Catalysed by Kdo2-lipid IVA lauroyltransferase/acyltransferase: waaM.
- D-Arabinose 5-phosphate <=> D-Ribulose 5-phosphate (R01530, EC 5.3.1.13). Catalysed by arabinose-5-phosphate isomerase: kpsF (CCC13826_1886).
- 3-Deoxy-D-manno-octulosonyl-lipid IV(A) + CMP-3-deoxy-D-manno-octulosonate <=> Di[3-deoxy-D-manno-octulosonyl]-lipid IV(A) + CMP (R06285, EC 2.4.99.13). Catalysed by 3-deoxy-D-manno-octulosonic-acid transferase: kdtA.

Other genes on the map:
- waaC (CCC13826_0470): heptosyltransferase I [K02841; EC 2.4.99.23]
- waaF (CCC13826_0479): heptosyltransferase II [K02843; EC 2.4.99.24]
- opgE (CCC13826_2111): phosphoethanolamine transferase [K19353; EC 2.7.8.-]
- waaQ (CCC13826_0473): heptosyltransferase III [K02849; EC 2.4.99.25]
- CCC13826_0478: glycosyltransferase, family 1 [K02844; EC 2.4.1.-]
- CCC13826_0994: putative membrane protein, putative O-glycosylation ligase [K02847; EC 2.4.99.26]

This pathway is Lipopolysaccharide biosynthesis - Campylobacter concisus 13826.
KEGG pathway cco00540
Class: Metabolism > Glycan biosynthesis and metabolism

Lipopolysaccharide (LPS) is the major component of the outer membrane of Gram-negative bacteria consisting of three domains: a hydrophobic anchor called lipid A, a non-repeating core oligosaccharide (OS) and a repetitive glycan polymer called O-antigen or O-polysaccharide (O-PS). The enzymes for the biosynthesis of lipid A are well conserved among Gram-negative bacterial species. The core OS connecting lipid A with O-antigen is divided into inner and outer parts. Five core types, K-12 and R1-R4, are identified in Escherichia coli, with the common inner part composed of Kdo (ketodeoxyoctulosonic acid) and Hep (heptose) residues and the outer part made of various sugar residues. O-antigen is the most variable part used for serotyping of pathogenic Escherichia coli, where about 170 types are known. All three domains are involved in toxicity, pathogenicity, antimicrobial resistance and other activities.
